Gluconeogenesis in Candidatus Phycosocius bacilliformis

Class: Carbohydrate biosynthesis. Proteins placed by automatic annotation (unreviewed entries).

Member: glucose-6-phosphate isomerase (EC 5.3.1.9). Genes: pgi (PbB2_03140, A0A2P2EEF6)
  alpha-D-glucose 6-phosphate = beta-D-fructose 6-phosphate [RHEA:11816]
Member: triose-phosphate isomerase (EC 5.3.1.1). Genes: tpiA (PbB2_00931, A0A2P2E869)
  D-glyceraldehyde 3-phosphate = dihydroxyacetone phosphate [RHEA:18585]
